Fatty Acid Degradation in Duganella zoogloeoides ATCC 25935
Subsystem of EMBL GEMs Duganella zoogloeoides ATCC 25935, a genome-scale metabolic model of Duganella zoogloeoides ATCC 25935. It holds 3 reactions and 4 genes.
The model file names no subsystems; reactions are grouped by the subsystem or pathway that their identifiers have in BiGG, VMH, KEGG or MetaCyc, so a group may be only a fragment of its pathway.

1. Acyl-CoA dehydrogenase (butanoyl-CoA) (ACOAD1), EC 1.3.99.2
   Crotonoyl-CoA + H+ + Nicotinamide adenine dinucleotide - reduced -> Butanoyl-CoA + Nicotinamide adenine dinucleotide  (cytosol)
   Genes: F460_RS0111340 [WP_019921830_1] or F460_RS0113965 [WP_019922341_1]

2. Acyl-CoA dehydrogenase (hexanoyl-CoA) (ACOAD2), EC 1.3.1.44
   H+ + Trans-Hex-2-enoyl-CoA + Nicotinamide adenine dinucleotide - reduced -> Hexanoyl-CoA (n-C6:0CoA) + Nicotinamide adenine dinucleotide  (cytosol)
   Genes: F460_RS0108035 [WP_019921177_1] or F460_RS0111340 [WP_019921830_1] or F460_RS0113965 [WP_019922341_1]

3. Fatty acid  CoA ligase  tetradecanoate (FACOAL140)
   ATP + Coenzyme A + Tetradecanoate (n-C14:0) -> AMP + Diphosphate + Tetradecanoyl-CoA (n-C14:0CoA)  (cytosol)
   Genes: F460_RS0114570 [WP_026637396_1]